Proline biosynthesis in Ethanoligenens harbinense YUAN-3

Genome GCF_000178115.2 (Clostridia); 3 of 4 orthologous groups present.

- ProB, Glutamate 5-kinase (COG0263; EC 2.7.2.11): ETHHA_RS00710 (WP_013484107.1, 271 aa)
  L-glutamate + ATP = L-glutamyl 5-phosphate + ADP
- ProA, Gamma-glutamyl phosphate reductase (COG0014; EC 1.2.1.41): ETHHA_RS00705 (WP_013484106.1, 414 aa)
  L-glutamate 5-semialdehyde + phosphate + NADP(+) = L-glutamyl 5-phosphate + NADPH + H(+)
- ProC, Pyrroline-5-carboxylate reductase (COG0345; EC 1.5.1.2): ETHHA_RS07155 (WP_013485308.1, 266 aa)
  (1) L-proline + NAD(+) = (S)-1-pyrroline-5-carboxylate + NADH + 2 H(+). (2) L-proline + NADP(+) = (S)-1-pyrroline-5-carboxylate + NADPH + 2 H(+)
Not found in this genome: OCDMu (COG2423)
